A KEGG organism pathway
Organism: Sporanaerobacter sp. UW_FK_SPOR1_1 (Prokaryotes > Bacteria > other Bacillota > Sporanaerobacter)
Genes are placed on KEGG's reference pathway by orthology. The organism may not use every step.
Only part of this genome's gene assignments is listed here.

Reactions
- (R)-Methylmalonyl-CoA <=> Succinyl-CoA (R00833, EC 5.4.99.2). Catalysed by methylmalonyl-CoA mutase, C-terminal domain: ACFWUA_06525.

This pathway is Valine, leucine and isoleucine degradation - Sporanaerobacter sp. UW_FK_SPOR1_1.
KEGG pathway spok00280
Class: Metabolism > Amino acid metabolism
